Organism: Trochodendron aralioides
Source: MapMan bin assignment (PLAZA 5.0)

Genes assigned to this bin (1):
- TAR636G2854

MapMan bin: Photosynthesis > photophosphorylation > chlororespiration > NADH dehydrogenase-like (NDH) complex > subcomplex B > component PnsB3/NDF4
Identifier: 1.1.8.1.3.3
Parent bin: Photosynthesis > photophosphorylation > chlororespiration > NADH dehydrogenase-like (NDH) complex > subcomplex B
